Fe-Mo cofactor biosynthesis in Pseudovibrio exalbescens

Class: Cofactor biosynthesis. Proteins placed by automatic annotation (unreviewed entries).

Other members. Genes: A3843_05030 (A0A1U7JK70)
